Glycerophospholipid metabolism in Paenibacillus ihuae GD6 (part 2 of 2)
Subsystem of AGORA2 Paenibacillus ihuae GD6, a genome-scale metabolic model of Paenibacillus ihuae GD6, version 2.01. It holds 166 reactions and 30 genes.
Reactions are grouped by the subsystem they have in other AGORA2 strains.

83. anteisoheptadecanoyl-phosphatidylserine decarboxylase (PSDAI17), EC 4.1.1.65
   H+ + Phosphatidylserine (14-methyl-hexadecanoyl, anteiso-C17) -> CO2 + Phosphatidylethanolamine (14-methyl-hexadecanoyl, anteiso-C17)  (cytoplasm)
   Genes: AQR02_RS23685

84. anteisoheptadecanoyl-phosphatidic acid phosphatase (PAAI17P), EC 3.1.3.4
   H2O + 1,2-dianteisoheptadecanoyl-sn-glycerol 3-phosphate (14-methyl-hexadecanoyl, anteiso-C17) -> 1,2-Dianteisoheptadecanoyl-sn-glycerol + phosphate  (cytoplasm)

85. anteisoheptadecanoyl-UDP-glucosyltransferase (monoglucosyl) (AIHDUDPMG)
   1,2-Dianteisoheptadecanoyl-sn-glycerol + UDPglucose <-> H+ + Monoglucosyl-1,2 dianteisoheptadecanoylglycerol + UDP  (cytoplasm)
   Genes: AQR02_RS01040

86. anteisoheptadecanoyl-UDP-glucosyltransferase (diglucosyl) (AIHDUPDG)
   Monoglucosyl-1,2 dianteisoheptadecanoylglycerol + UDPglucose <-> Diglucosyl-1,2 dianteisoheptadecanoylglycerol + H+ + UDP  (cytoplasm)
   Genes: AQR02_RS01040

87. anteisoheptadecanoyl-Diacylglycerol kinase (IAHDGK), EC 2.7.1.107
   1,2-Dianteisoheptadecanoyl-sn-glycerol + ATP -> ADP + H+ + 1,2-dianteisoheptadecanoyl-sn-glycerol 3-phosphate (14-methyl-hexadecanoyl, anteiso-C17)  (cytoplasm)
   Genes: AQR02_RS18845

88. isotetradecanoyl-glycerol-3-phosphate O-acyltransferase (G3PATI14), EC 2.3.1.15
   Glycerol 3-phosphate + H+ + fa1coa,Iso-C14:0 CoA Isotetradecanoyl-CoA -> 1-isotetradecanoyl-sn-glycerol 3-phosphate (12-methyl-tridecanoyl, iso-C14) + CoA  (cytoplasm)
   Genes: AQR02_RS16260 and unknown gene

89. isotetradecanoyl-1-acylglycerol-3-phosphate O-acyltransferase (ACOAAGPATI14), EC 2.3.1.51
   1-isotetradecanoyl-sn-glycerol 3-phosphate (12-methyl-tridecanoyl, iso-C14) + fa1coa,Iso-C14:0 CoA Isotetradecanoyl-CoA -> CoA + H+ + 1,2-diisotetradecanoyl-sn-glycerol 3-phosphate (12-methyl-tridecanoyl, iso-C14)  (cytoplasm)
   Genes: AQR02_RS16275

90. isotetradecanoyl-phosphatidate cytidylyltransferase (DASYNI14), EC 2.7.7.41
   CTP + H+ + 1,2-diisotetradecanoyl-sn-glycerol 3-phosphate (12-methyl-tridecanoyl, iso-C14) -> CDP-1,2-diisotetradecanoylglycerol (12-methyl-tridecanoyl, iso-C14) + Diphosphate  (cytoplasm)
   Genes: AQR02_RS21670 or AQR02_RS14280

91. isotetradecanoyl-CDPdiacylglycerol-serine O-phosphatidyltransferase (PSSAI14), EC 2.7.8.8
   CDP-1,2-diisotetradecanoylglycerol (12-methyl-tridecanoyl, iso-C14) + L-serine -> CMP + H+ + Phosphatidylserine (12-methyl-tridecanoyl, iso-C14)  (cytoplasm)
   Genes: AQR02_RS29935

92. isotetradecanoyl-phosphatidylserine decarboxylase (PSDI14), EC 4.1.1.65
   H+ + Phosphatidylserine (12-methyl-tridecanoyl, iso-C14) -> CO2 + Phosphatidylethanolamine (12-methyl-tridecanoyl, iso-C14)  (cytoplasm)
   Genes: AQR02_RS23685

93. isopentadecanoyl-glycerol-3-phosphate O-acyltransferase (G3PATI15), EC 2.3.1.15
   Glycerol 3-phosphate + H+ + fa3coa,Iso-C15:0 CoA Isopentadecanoyl-CoA -> 1-isopentadecanoyl-sn-glycerol 3-phosphate (13-methyl-tetradecanoyl, iso-C15) + CoA  (cytoplasm)
   Genes: unknown gene and AQR02_RS16260

94. isopentadecanoyl-1-acylglycerol-3-phosphate O-acyltransferase (ACOAAGPATI15), EC 2.3.1.51
   1-isopentadecanoyl-sn-glycerol 3-phosphate (13-methyl-tetradecanoyl, iso-C15) + fa3coa,Iso-C15:0 CoA Isopentadecanoyl-CoA -> CoA + H+ + 1,2-diisopentadecanoyl-sn-glycerol 3-phosphate (13-methyl-tetradecanoyl, iso-C15)  (cytoplasm)
   Genes: AQR02_RS16275

95. isopentadecanoyl-phosphatidate cytidylyltransferase (DASYNI15), EC 2.7.7.41
   CTP + H+ + 1,2-diisopentadecanoyl-sn-glycerol 3-phosphate (13-methyl-tetradecanoyl, iso-C15) -> CDP-1,2-diisopentadecanoylglycerol (13-methyl-tetradecanoyl, iso-C15) + Diphosphate  (cytoplasm)
   Genes: AQR02_RS14280 or AQR02_RS21670

96. isopentadecanoyl-CDPdiacylglycerol-serine O-phosphatidyltransferase (PSSAI15), EC 2.7.8.8
   CDP-1,2-diisopentadecanoylglycerol (13-methyl-tetradecanoyl, iso-C15) + L-serine -> CMP + H+ + Phosphatidylserine (13-methyl-tetradecanoyl, iso-C15)  (cytoplasm)
   Genes: AQR02_RS29935

97. isopentadecanoyl-phosphatidylserine decarboxylase (PSDI15), EC 4.1.1.65
   H+ + Phosphatidylserine (13-methyl-tetradecanoyl, iso-C15) -> CO2 + Phosphatidylethanolamine (13-methyl-tetradecanoyl, iso-C15)  (cytoplasm)
   Genes: AQR02_RS23685

98. isohexadecanoyl-glycerol-3-phosphate O-acyltransferase (G3PATI16), EC 2.3.1.15
   Glycerol 3-phosphate + H+ + fa6coa,Iso-C16:0 CoA Isohexadecanoyl-CoA -> 1-isohexadecanoyl-sn-glycerol 3-phosphate (14-methyl-pentadecanoyl, iso-C16) + CoA  (cytoplasm)
   Genes: unknown gene and AQR02_RS16260

99. isohexadecanoyl-1-acylglycerol-3-phosphate O-acyltransferase (ACOAAGPATI16), EC 2.3.1.51
   1-isohexadecanoyl-sn-glycerol 3-phosphate (14-methyl-pentadecanoyl, iso-C16) + fa6coa,Iso-C16:0 CoA Isohexadecanoyl-CoA -> CoA + H+ + 1,2-diisohexadecanoyl-sn-glycerol 3-phosphate (14-methyl-pentadecanoyl, iso-C16)  (cytoplasm)
   Genes: AQR02_RS16275

100. isohexadecanoyl-phosphatidate cytidylyltransferase (DASYNI16), EC 2.7.7.41
   CTP + H+ + 1,2-diisohexadecanoyl-sn-glycerol 3-phosphate (14-methyl-pentadecanoyl, iso-C16) -> CDP-1,2-diisohexadecanoylglycerol (14-methyl-pentadecanoyl, iso-C16) + Diphosphate  (cytoplasm)
   Genes: AQR02_RS21670 or AQR02_RS14280

101. isohexadecanoyl-CDPdiacylglycerol-serine O-phosphatidyltransferase (PSSAI16), EC 2.7.8.8
   CDP-1,2-diisohexadecanoylglycerol (14-methyl-pentadecanoyl, iso-C16) + L-serine -> CMP + H+ + Phosphatidylserine (14-methyl-pentadecanoyl, iso-C16)  (cytoplasm)
   Genes: AQR02_RS29935

102. isohexadecanoyl-phosphatidylserine decarboxylase (PSDI16), EC 4.1.1.65
   H+ + Phosphatidylserine (14-methyl-pentadecanoyl, iso-C16) -> CO2 + Phosphatidylethanolamine (14-methyl-pentadecanoyl, iso-C16)  (cytoplasm)
   Genes: AQR02_RS23685

103. isoheptadecanoyl-glycerol-3-phosphate O-acyltransferase (G3PATI17), EC 2.3.1.15
   Glycerol 3-phosphate + fa11coa, Iso-C17:0 CoA Isoheptadecanoyl-CoA -> 1-isoheptadecanoyl-sn-glycerol 3-phosphate (15-methyl-hexadecanoyl, iso-C17) + CoA  (cytoplasm)
   Genes: unknown gene and AQR02_RS16260

104. isoheptadecanoyl-1-acylglycerol-3-phosphate O-acyltransferase (ACOAAGPATI17), EC 2.3.1.51
   1-isoheptadecanoyl-sn-glycerol 3-phosphate (15-methyl-hexadecanoyl, iso-C17) + fa11coa, Iso-C17:0 CoA Isoheptadecanoyl-CoA -> CoA + 1,2-diisoheptadecanoyl-sn-glycerol 3-phosphate (15-methyl-hexadecanoyl, iso-C17)  (cytoplasm)
   Genes: AQR02_RS16275

105. isoheptadecanoyl-phosphatidate cytidylyltransferase (DASYNI17), EC 2.7.7.41
   CTP + H+ + 1,2-diisoheptadecanoyl-sn-glycerol 3-phosphate (15-methyl-hexadecanoyl, iso-C17) -> CDP-1,2-diisoheptadecanoylglycerol (15-methyl-hexadecanoyl, iso-C17) + Diphosphate  (cytoplasm)
   Genes: AQR02_RS21670 or AQR02_RS14280

106. isoheptadecanoyl-CDPdiacylglycerolsn-glycerol-3-phosphate 3-phosphatidyltransferase (PGSAI17), EC 2.7.8.5
   CDP-1,2-diisoheptadecanoylglycerol (15-methyl-hexadecanoyl, iso-C17) + Glycerol 3-phosphate -> CMP + H+ + Phosphatidylglycerophosphate (15-methyl-hexadecanoyl, iso-C17)  (cytoplasm)

107. isoheptadecanoyl-Phosphatidylglycerophosphate phosphohydrolase (PGPPI17), EC 3.1.3.27
   H2O + Phosphatidylglycerophosphate (15-methyl-hexadecanoyl, iso-C17) -> Phosphatidylglycerol (15-methyl-hexadecanoyl, iso-C17) + phosphate  (cytoplasm)

108. isoheptadecanoyl-CDPdiacylglycerol-serine O-phosphatidyltransferase (PSSAI17), EC 2.7.8.8
   CDP-1,2-diisoheptadecanoylglycerol (15-methyl-hexadecanoyl, iso-C17) + L-serine -> CMP + H+ + Phosphatidylserine (15-methyl-hexadecanoyl, iso-C17)  (cytoplasm)
   Genes: AQR02_RS29935

109. isoheptadecanoyl-phosphatidylserine decarboxylase (PSDI17), EC 4.1.1.65
   H+ + Phosphatidylserine (15-methyl-hexadecanoyl, iso-C17) -> CO2 + Phosphatidylethanolamine (15-methyl-hexadecanoyl, iso-C17)  (cytoplasm)
   Genes: AQR02_RS23685

110. isoheptadecanoyl-phosphatidic acid phosphatase (PAI17P), EC 3.1.3.4
   H2O + 1,2-diisoheptadecanoyl-sn-glycerol 3-phosphate (15-methyl-hexadecanoyl, iso-C17) -> 1,2-Diisoheptadecanoyl-sn-glycerol + phosphate  (cytoplasm)

111. isoheptadecanoyl-Diacylglycerol kinase (IHDGK), EC 2.7.1.107
   1,2-Diisoheptadecanoyl-sn-glycerol + ATP -> ADP + H+ + 1,2-diisoheptadecanoyl-sn-glycerol 3-phosphate (15-methyl-hexadecanoyl, iso-C17)  (cytoplasm)
   Genes: AQR02_RS18845

112. glycerol-3-phosphate cytidylyltransferase (G3PCT), EC 2.7.7.39
   CTP + Glycerol 3-phosphate + H+ -> CDPglycerol + Diphosphate  (cytoplasm)

113. glycerol-3-phosphate dehydrogenase (NADP) (G3PD2), EC 1.1.1.94
   Glycerol 3-phosphate + NADP+ -> Dihydroxyacetone phosphate + H+ + NADPH  (cytoplasm)
   Genes: AQR02_RS16255

114. Phosphatidylserine syntase (n-C18:0) (PSSA180), EC 2.7.8.8
   CDP-1,2-dioctadecanoylglycerol + L-serine -> CMP + H+ + phosphatidylserine (dioctadecanoyl, n-C18:0)  (cytoplasm)
   Genes: AQR02_RS29935

115. Phosphatidylserine decarboxylase (n-C18:0) (PSD180), EC 4.1.1.65
   H+ + phosphatidylserine (dioctadecanoyl, n-C18:0) -> CO2 + phosphatidylethanolamine (dioctadecanoyl, n-C18:0)  (cytoplasm)
   Genes: AQR02_RS23685

116. anteisopentadecanoyl-UDP-glucosyltransferase (monoglucosyl) (AIPDUDPMG)
   1,2-Dianteisopentadecanoyl-sn-glycerol + UDPglucose <-> H+ + Monoglucosyl-1,2 dianteisopentadecanoylglycerol + UDP  (cytoplasm)
   Genes: AQR02_RS01040

117. anteisopentadecanoyl-UDP-glucosyltransferase (diglucosyl) (AIPDUDPG)
   Monoglucosyl-1,2 dianteisopentadecanoylglycerol + UDPglucose <-> Diglucosyl-1,2 dianteisopentadecanoylglycerol + H+ + UDP  (cytoplasm)
   Genes: AQR02_RS01040

118. diacylglycerol kinase (n-C12:0) (DAGK120), EC 2.7.1.107
   1,2-Diacyl-sn-glycerol (didodecanoyl, n-C12:0) + ATP -> ADP + H+ + 1,2-didodecanoyl-sn-glycerol 3-phosphate  (cytoplasm)
   Genes: AQR02_RS18845

119. diacylglycerol kinase (n-C14:0) (DAGK140), EC 2.7.1.107
   1,2-Diacyl-sn-glycerol (ditetradecanoyl, n-C14:0) + ATP -> ADP + H+ + 1,2-ditetradecanoyl-sn-glycerol 3-phosphate  (cytoplasm)
   Genes: AQR02_RS18845

120. diacylglycerol kinase (n-C14:1) (DAGK141), EC 2.7.1.107
   1,2-Diacyl-sn-glycerol (ditetradec-7-enoyl, n-C14:1) + ATP -> ADP + H+ + 1,2-ditetradec-7-enoyl-sn-glycerol 3-phosphate  (cytoplasm)
   Genes: AQR02_RS18845

121. diacylglycerol kinase (n-C16:0) (DAGK160), EC 2.7.1.107
   1,2-Diacyl-sn-glycerol (dihexadecanoyl, n-C16:0) + ATP -> ADP + H+ + 1,2-dihexadecanoyl-sn-glycerol 3-phosphate  (cytoplasm)
   Genes: AQR02_RS18845

122. diacylglycerol kinase (n-C16:1) (DAGK161), EC 2.7.1.107
   1,2-Diacyl-sn-glycerol (dihexadec-9-enoyl, n-C16:1) + ATP -> ADP + H+ + 1,2-dihexadec-9-enoyl-sn-glycerol 3-phosphate  (cytoplasm)
   Genes: AQR02_RS18845

123. diacylglycerol kinase (n-C18:0) (DAGK180), EC 2.7.1.107
   1,2-Diacyl-sn-glycerol (dioctadecanoyl, n-C18:0) + ATP -> ADP + H+ + 1,2-dioctadecanoyl-sn-glycerol 3-phosphate  (cytoplasm)
   Genes: AQR02_RS18845

124. diacylglycerol kinase (n-C18:1) (DAGK181), EC 2.7.1.107
   1,2-Diacyl-sn-glycerol (dioctadec-11-enoyl, n-C18:1) + ATP -> ADP + H+ + 1,2-dioctadec-11-enoyl-sn-glycerol 3-phosphate  (cytoplasm)
   Genes: AQR02_RS18845

125. Glycerophosphodiester Phosphodiesterase (Glycerophosphocholine) (GPDDA1), EC 3.1.4.2, 3.1.4.46
   sn-Glycero-3-phosphocholine + H2O -> Choline + Glycerol 3-phosphate + H+  (cytoplasm)
   Genes: AQR02_RS11100 or AQR02_RS07240

126. anteisopentadecanoyl-Diacylglycerol kinase (IAPDGK), EC 2.7.1.107
   1,2-Dianteisopentadecanoyl-sn-glycerol + ATP -> ADP + H+ + 1,2-dianteisopentadecanoyl-sn-glycerol 3-phosphate (12-methyl-tetradecanoyl, anteiso-C15)  (cytoplasm)
   Genes: AQR02_RS18845

127. isohexadecanoyl-Diacylglycerol kinase (IHXDGK), EC 2.7.1.107
   1,2-Diisohexadecanoyl-sn-glycerol + ATP -> ADP + H+ + 1,2-diisohexadecanoyl-sn-glycerol 3-phosphate (14-methyl-pentadecanoyl, iso-C16)  (cytoplasm)
   Genes: AQR02_RS18845

128. isopentadecanoyl-Diacylglycerol kinase (IPDGK), EC 2.7.1.107
   1,2-Diisopentadecanoyl-sn-glycerol + ATP -> ADP + H+ + 1,2-diisopentadecanoyl-sn-glycerol 3-phosphate (13-methyl-tetradecanoyl, iso-C15)  (cytoplasm)
   Genes: AQR02_RS18845

129. isotetradecanoyl-Diacylglycerol kinase (ITDGK), EC 2.7.1.107
   1,2-Diisotetradecanoyl-sn-glycerol + ATP -> ADP + H+ + 1,2-diisotetradecanoyl-sn-glycerol 3-phosphate (12-methyl-tridecanoyl, iso-C14)  (cytoplasm)
   Genes: AQR02_RS18845

130. Lysophospholipase L1 (2-acylglycerophosphoethanolamine, n-C12:0) (LPLIPAL1E120), EC 3.1.1.5
   1-Acyl-sn-glycero-3-phosphoethanolamine (n-C12:0) + H2O -> laurate + sn-Glycero-3-phosphoethanolamine + H+  (cytoplasm)
   Genes: AQR02_RS03025

131. Glycerophosphodiester phosphodiesterase (Glycerophosphoethanolamine) (GPDDA2), EC 3.1.4.46
   sn-Glycero-3-phosphoethanolamine + H2O -> Ethanolamine + Glycerol 3-phosphate + H+  (cytoplasm)
   Genes: AQR02_RS07240 or AQR02_RS11100

132. Lysophospholipase L1 (2-acylglycerophosphoethanolamine, n-C14:0) (LPLIPAL1E140), EC 3.1.1.5
   1-Acyl-sn-glycero-3-phosphoethanolamine (n-C14:0) + H2O -> sn-Glycero-3-phosphoethanolamine + H+ + tetradecanoate (n-C14:0)  (cytoplasm)
   Genes: AQR02_RS03025

133. Lysophospholipase L1 (2-acylglycerophosphoethanolamine, n-C14:1) (LPLIPAL1E141), EC 3.1.1.5
   1-Acyl-sn-glycero-3-phosphoethanolamine (n-C14:1) + H2O -> sn-Glycero-3-phosphoethanolamine + H+ + tetradecenoate (n-C14:1)  (cytoplasm)
   Genes: AQR02_RS03025

134. Lysophospholipase L1 (2-acylglycerophosphoethanolamine, n-C16:0) (LPLIPAL1E160), EC 3.1.1.5
   1-Acyl-sn-glycero-3-phosphoethanolamine (n-C16:0) + H2O -> sn-Glycero-3-phosphoethanolamine + H+ + Hexadecanoate (n-C16:0)  (cytoplasm)
   Genes: AQR02_RS03025

135. Lysophospholipase L1 (2-acylglycerophosphoethanolamine, n-C16:1) (LPLIPAL1E161), EC 3.1.1.5
   1-Acyl-sn-glycero-3-phosphoethanolamine (n-C16:1) + H2O -> sn-Glycero-3-phosphoethanolamine + H+ + Hexadecenoate (n-C16:1)  (cytoplasm)
   Genes: AQR02_RS03025

136. Lysophospholipase L1 (2-acylglycerophosphoethanolamine, n-C18:0) (LPLIPAL1E180), EC 3.1.1.5
   1-Acyl-sn-glycero-3-phosphoethanolamine (n-C18:0) + H2O -> sn-Glycero-3-phosphoethanolamine + H+ + octadecanoate (n-C18:0)  (cytoplasm)
   Genes: AQR02_RS03025

137. Lysophospholipase L1 (2-acylglycerophosphoethanolamine, n-C18:1) (LPLIPAL1E181), EC 3.1.1.5
   1-Acyl-sn-glycero-3-phosphoethanolamine (n-C18:1) + H2O -> sn-Glycero-3-phosphoethanolamine + H+ + octadecenoate (n-C18:1)  (cytoplasm)
   Genes: AQR02_RS03025

138. Lysophospholipase L1 (2-acylglycerophosphoglycerol, n-C12:0) (LPLIPAL1G120), EC 3.1.1.5
   1-Acyl-sn-glycero-3-phosphoglycerol (n-C12:0) + H2O -> laurate + Glycerophosphoglycerol + H+  (cytoplasm)
   Genes: AQR02_RS03025

139. Glycerophosphodiester phosphodiesterase (Glycerophosphoglycerol) (GPDDA4), EC 3.1.4.46
   Glycerophosphoglycerol + H2O -> Glycerol 3-phosphate + Glycerol + H+  (cytoplasm)
   Genes: AQR02_RS07240 or AQR02_RS11100

140. Lysophospholipase L1 (2-acylglycerophosphoglycerol, n-C14:0) (LPLIPAL1G140), EC 3.1.1.5
   1-Acyl-sn-glycero-3-phosphoglycerol (n-C14:0) + H2O -> Glycerophosphoglycerol + H+ + tetradecanoate (n-C14:0)  (cytoplasm)
   Genes: AQR02_RS03025

141. Lysophospholipase L1 (2-acylglycerophosphoglycerol, n-C14:1) (LPLIPAL1G141), EC 3.1.1.5
   1-Acyl-sn-glycero-3-phosphoglycerol (n-C14:1) + H2O -> Glycerophosphoglycerol + H+ + tetradecenoate (n-C14:1)  (cytoplasm)
   Genes: AQR02_RS03025

142. Lysophospholipase L1 (2-acylglycerophosphoglycerol, n-C16:0) (LPLIPAL1G160), EC 3.1.1.5
   1-Acyl-sn-glycero-3-phosphoglycerol (n-C16:0) + H2O -> Glycerophosphoglycerol + H+ + Hexadecanoate (n-C16:0)  (cytoplasm)
   Genes: AQR02_RS03025

143. Lysophospholipase L1 (2-acylglycerophosphoglycerol, n-C16:1) (LPLIPAL1G161), EC 3.1.1.5
   1-Acyl-sn-glycero-3-phosphoglycerol (n-C16:1) + H2O -> Glycerophosphoglycerol + H+ + Hexadecenoate (n-C16:1)  (cytoplasm)
   Genes: AQR02_RS03025

144. Lysophospholipase L1 (2-acylglycerophosphoglycerol, n-C18:0) (LPLIPAL1G180), EC 3.1.1.5
   1-Acyl-sn-glycero-3-phosphoglycerol (n-C18:0) + H2O -> Glycerophosphoglycerol + H+ + octadecanoate (n-C18:0)  (cytoplasm)
   Genes: AQR02_RS03025

145. Lysophospholipase L1 (2-acylglycerophosphoglycerol, n-C18:1) (LPLIPAL1G181), EC 3.1.1.5
   1-Acyl-sn-glycero-3-phosphoglycerol (n-C18:1) + H2O -> Glycerophosphoglycerol + H+ + octadecenoate (n-C18:1)  (cytoplasm)
   Genes: AQR02_RS03025

146. Lysophospholipase L2 (2-acylglycerophosphotidate, n-C12:0) (LPLIPAL2A120), EC 3.1.1.5
   2-dodecanoyl-sn-glycerol 3-phosphate + H2O -> laurate + Glycerol 3-phosphate + 2 H+  (cytoplasm)
   Genes: AQR02_RS03025

147. Lysophospholipase L2 (2-acylglycerophosphotidate, n-C14:0) (LPLIPAL2A140), EC 3.1.1.5
   2-tetradecanoyl-sn-glycerol 3-phosphate + H2O -> Glycerol 3-phosphate + 2 H+ + tetradecanoate (n-C14:0)  (cytoplasm)
   Genes: AQR02_RS03025

148. Lysophospholipase L2 (2-acylglycerophosphotidate, n-C14:1) (LPLIPAL2A141), EC 3.1.1.5
   2-tetradec-7-enoyl-sn-glycerol 3-phosphate + H2O -> Glycerol 3-phosphate + 2 H+ + tetradecenoate (n-C14:1)  (cytoplasm)
   Genes: AQR02_RS03025

149. Lysophospholipase L2 (2-acylglycerophosphotidate, n-C16:0) (LPLIPAL2A160), EC 3.1.1.5
   2-hexadecanoyl-sn-glycerol 3-phosphate + H2O -> Glycerol 3-phosphate + 2 H+ + Hexadecanoate (n-C16:0)  (cytoplasm)
   Genes: AQR02_RS03025

150. Lysophospholipase L2 (2-acylglycerophosphotidate, n-C16:1) (LPLIPAL2A161), EC 3.1.1.5
   2-hexadec-9-enoyl-sn-glycerol 3-phosphate + H2O -> Glycerol 3-phosphate + 2 H+ + Hexadecenoate (n-C16:1)  (cytoplasm)
   Genes: AQR02_RS03025

151. Lysophospholipase L2 (2-acylglycerophosphotidate, n-C18:0) (LPLIPAL2A180), EC 3.1.1.5
   2-octadecanoyl-sn-glycerol 3-phosphate + H2O -> Glycerol 3-phosphate + 2 H+ + octadecanoate (n-C18:0)  (cytoplasm)
   Genes: AQR02_RS03025

152. Lysophospholipase L2 (2-acylglycerophosphotidate, n-C18:1) (LPLIPAL2A181), EC 3.1.1.5
   2-octadec-11-enoyl-sn-glycerol 3-phosphate + H2O -> Glycerol 3-phosphate + 2 H+ + octadecenoate (n-C18:1)  (cytoplasm)
   Genes: AQR02_RS03025

153. Lysophospholipase L2 (2-acylglycerophosphoethanolamine, n-C12:0) (LPLIPAL2E120), EC 3.1.1.5
   2-Acyl-sn-glycero-3-phosphoethanolamine (n-C12:0) + H2O -> laurate + sn-Glycero-3-phosphoethanolamine + H+  (cytoplasm)
   Genes: AQR02_RS03025

154. Lysophospholipase L2 (2-acylglycerophosphoethanolamine, n-C14:0) (LPLIPAL2E140), EC 3.1.1.5
   2-Acyl-sn-glycero-3-phosphoethanolamine (n-C14:0) + H2O -> sn-Glycero-3-phosphoethanolamine + H+ + tetradecanoate (n-C14:0)  (cytoplasm)
   Genes: AQR02_RS03025

155. Lysophospholipase L2 (2-acylglycerophosphoethanolamine, n-C14:1) (LPLIPAL2E141), EC 3.1.1.5
   2-Acyl-sn-glycero-3-phosphoethanolamine (n-C14:1) + H2O -> sn-Glycero-3-phosphoethanolamine + H+ + tetradecenoate (n-C14:1)  (cytoplasm)
   Genes: AQR02_RS03025

156. Lysophospholipase L2 (2-acylglycerophosphoethanolamine, n-C16:0) (LPLIPAL2E160), EC 3.1.1.5
   2-Acyl-sn-glycero-3-phosphoethanolamine (n-C16:0) + H2O -> sn-Glycero-3-phosphoethanolamine + H+ + Hexadecanoate (n-C16:0)  (cytoplasm)
   Genes: AQR02_RS03025

157. Lysophospholipase L2 (2-acylglycerophosphoethanolamine, n-C16:1) (LPLIPAL2E161), EC 3.1.1.5
   2-Acyl-sn-glycero-3-phosphoethanolamine (n-C16:1) + H2O -> sn-Glycero-3-phosphoethanolamine + H+ + Hexadecenoate (n-C16:1)  (cytoplasm)
   Genes: AQR02_RS03025

158. Lysophospholipase L2 (2-acylglycerophosphoethanolamine, n-C18:0) (LPLIPAL2E180), EC 3.1.1.5
   2-Acyl-sn-glycero-3-phosphoethanolamine (n-C18:0) + H2O -> sn-Glycero-3-phosphoethanolamine + H+ + octadecanoate (n-C18:0)  (cytoplasm)
   Genes: AQR02_RS03025

159. Lysophospholipase L2 (2-acylglycerophosphoethanolamine, n-C18:1) (LPLIPAL2E181), EC 3.1.1.5
   2-Acyl-sn-glycero-3-phosphoethanolamine (n-C18:1) + H2O -> sn-Glycero-3-phosphoethanolamine + H+ + octadecenoate (n-C18:1)  (cytoplasm)
   Genes: AQR02_RS03025

160. Lysophospholipase L2 (2-acylglycerophosphoglycerol, n-C12:0) (LPLIPAL2G120), EC 3.1.1.5
   2-Acyl-sn-glycero-3-phosphoglycerol (n-C12:0) + H2O -> laurate + Glycerophosphoglycerol + H+  (cytoplasm)
   Genes: AQR02_RS03025

161. Lysophospholipase L2 (2-acylglycerophosphoglycerol, n-C14:0) (LPLIPAL2G140), EC 3.1.1.5
   2-Acyl-sn-glycero-3-phosphoglycerol (n-C14:0) + H2O -> Glycerophosphoglycerol + H+ + tetradecanoate (n-C14:0)  (cytoplasm)
   Genes: AQR02_RS03025

162. Lysophospholipase L2 (2-acylglycerophosphoglycerol, n-C14:1) (LPLIPAL2G141), EC 3.1.1.5
   2-Acyl-sn-glycero-3-phosphoglycerol (n-C14:1) + H2O -> Glycerophosphoglycerol + H+ + tetradecenoate (n-C14:1)  (cytoplasm)
   Genes: AQR02_RS03025

163. Lysophospholipase L2 (2-acylglycerophosphoglycerol, n-C16:0) (LPLIPAL2G160), EC 3.1.1.5
   2-Acyl-sn-glycero-3-phosphoglycerol (n-C16:0) + H2O -> Glycerophosphoglycerol + H+ + Hexadecanoate (n-C16:0)  (cytoplasm)
   Genes: AQR02_RS03025

164. Lysophospholipase L2 (2-acylglycerophosphoglycerol, n-C16:1) (LPLIPAL2G161), EC 3.1.1.5
   2-Acyl-sn-glycero-3-phosphoglycerol (n-C16:1) + H2O -> Glycerophosphoglycerol + H+ + Hexadecenoate (n-C16:1)  (cytoplasm)
   Genes: AQR02_RS03025

165. Lysophospholipase L2 (2-acylglycerophosphoglycerol, n-C18:0) (LPLIPAL2G180), EC 3.1.1.5
   2-Acyl-sn-glycero-3-phosphoglycerol (n-C18:0) + H2O -> Glycerophosphoglycerol + H+ + octadecanoate (n-C18:0)  (cytoplasm)
   Genes: AQR02_RS03025

166. Lysophospholipase L2 (2-acylglycerophosphoglycerol, n-C18:1) (LPLIPAL2G181), EC 3.1.1.5
   2-Acyl-sn-glycero-3-phosphoglycerol (n-C18:1) + H2O -> Glycerophosphoglycerol + H+ + octadecenoate (n-C18:1)  (cytoplasm)
   Genes: AQR02_RS03025